Alginate biosynthesis in Pseudomonas laurylsulfativorans

Class: Glycan biosynthesis. Proteins placed by automatic annotation (unreviewed entries).

Member: GDP-mannose 6-dehydrogenase (EC 1.1.1.132). Genes: B0D71_19580 (A0A2S3VL29)
  GDP-alpha-D-mannose + 2 NAD(+) + H2O = GDP-alpha-D-mannuronate + 2 NADH + 3 H(+) [RHEA:21728]
Member: mannuronan 5-epimerase (EC 5.1.3.37). Genes: B0D71_19550 (A0A2S3VLZ3)
  [(1->4)-beta-D-mannuronosyl](n) = [alginate](n) [RHEA:45572]
Other members. Genes: B0D71_19525 (A0A2S3VL17), B0D71_19530 (A0A2S3VL31), B0D71_19545 (A0A2S3VL33), B0D71_19535 (A0A2S3VL37)
